Path2Models BMID000000142260: Glyoxylate and dicarboxylate metabolism
Organism: Candidatus Nitrosopumilus koreensis AR1
13 reactions and 12 genes.
The model assigns no subsystems; reactions are grouped by the KEGG pathway of their KEGG reaction, so a group may be only a fragment of its pathway. Arrows are two-way because the pipeline did not curate directions.

1. isocitrate hydro-lyase (cis-aconitate-forming) (MNXR30609_i), EC 4.2.1.3
   H2O + cis-aconitate(3-) <=> isocitrate(3-)  (intracellular)
   Genes: NKOR_RS07980
   KEGG R01900

2. citrate hydro-lyase (cis-aconitate-forming) (MNXR443_i), EC 4.2.1.3, 4.2.1.4
   H2O + cis-aconitate(3-) <=> citrate  (intracellular)
   Genes: NKOR_RS07980
   KEGG R01325

3. acetyl-CoA:oxaloacetate C-acetyltransferase (thioester-hydrolysing) (MNXR1298_i), EC 2.3.3.1, 2.3.3.3, 4.1.3.7
   H2O + acetyl-CoA(4-) + oxaloacetate <=> H(+) + CoA + citrate  (intracellular)
   Genes: NKOR_RS06510 or NKOR_RS08765
   KEGG R00351

4. (S)-malate:NAD+ oxidoreductase (MNXR3464_i), EC 1.1.1.299, 1.1.1.37, 1.1.1.38
   H(+) + NADH(2-) + oxaloacetate <=> NAD(+) + (S)-malate  (intracellular)
   Genes: NKOR_RS01565
   KEGG R00342

5. Acetyl-CoA:acetyl-CoA C-acetyltransferase (MNXR341_i), EC 2.3.1.16, 2.3.1.9
   CoA + acetoacetyl-CoA(4-) <=> 2 acetyl-CoA(4-)  (intracellular)
   Genes: NKOR_RS08820
   KEGG R00238

6. L-Glutamate:ammonia ligase (ADP-forming) (MNXR32767_i), EC 6.3.1.2
   H(+) + L-glutamine zwitterion + ADP + phosphate <=> NH4(+) + ATP + L-glutamate  (intracellular)
   Genes: glnA or glnA
   KEGG R00253

7. (R)-Methylmalonyl-CoA CoA-carbonylmutase (MNXR3604_i), EC 5.4.99.2
   succinyl-CoA(5-) <=> (R)-methylmalonyl-CoA(5-)  (intracellular)
   Genes: NKOR_RS05385 or NKOR_RS05405
   KEGG R00833

8. Methylmalonyl-CoA epimerase (MNXR3601_i), EC 5.1.99.1
   (R)-methylmalonyl-CoA(5-) <=> (S)-methylmalonyl-CoA(5-)  (intracellular)
   Genes: mce
   KEGG R02765

9. 10-Formyltetrahydrofolate amidohydrolase (MNXR2317_i), EC 3.5.1.10
   H2O + 10-formyltetrahydrofolate(2-) <=> H(+) + formate + (6S)-5,6,7,8-tetrahydrofolate  (intracellular)
   Genes: NKOR_RS00960
   KEGG R00944

10. 5,10-Methylenetetrahydrofolate:glycine hydroxymethyltransferase (MNXR2619_i), EC 2.1.2.1
   (6R)-5,10-methylenetetrahydrofolate + H2O + glycine <=> L-serine + (6S)-5,6,7,8-tetrahydrofolate  (intracellular)
   Genes: NKOR_RS09475
   KEGG R00945

11. L-Serine:glyoxylate aminotransferase (MNXR5465_i), EC 2.6.1.45
   L-serine + glyoxylate <=> glycine + 3-hydroxypyruvate  (intracellular)
   Genes: NKOR_RS09475
   KEGG R00588

12. (3R)-3-Hydroxybutanoyl-CoA hydro-lyase (MNXR154_i), EC 1.1.1.36, 4.2.1.55
   H2O + crotonoyl-CoA(4-) <=> (R)-3-hydroxybutanoyl-CoA(4-)  (intracellular)
   Genes: NKOR_RS07310
   KEGG R03027

13. (2S)-ethylmalonyl-CoA epimerase (MNXR61288_i), EC 5.1.99.1
   (2S)-ethylmalonyl-CoA <=> (S)-ethylmalonyl-CoA  (intracellular)
   Genes: mce
   KEGG R09979

Genes: NKOR_RS07980, NKOR_RS06510, NKOR_RS08765, NKOR_RS01565, NKOR_RS08820, glnA, NKOR_RS09475, NKOR_RS05385, NKOR_RS05405, mce, NKOR_RS00960, NKOR_RS07310